Organism: Tarenaya hassleriana
Source: MapMan bin assignment (PLAZA 5.0)

Genes assigned to this bin (1):
- THA.LOC104804852

MapMan bin: Protein biosynthesis > organelle machinery > mitochondrial ribosome > mitochondrial ribosome-associated proteins > ribosome biogenesis GTPase (SIN2)
Identifier: 17.7.1.3.3
Parent bin: Protein biosynthesis > organelle machinery > mitochondrial ribosome > mitochondrial ribosome-associated proteins
